Glycerolipid metabolism - Leptospira cinconiae
KEGG pathway lcin00561
Organism: Leptospira cinconiae (Prokaryotes > Bacteria > Spirochaetota > Leptospira)
Genes are placed on KEGG's reference pathway by orthology. The organism may not use every step.
Only part of this genome's gene assignments is listed here.
Class: Metabolism > Lipid metabolism

Reactions
* Glycerol => sn-Glycerol 3-phosphate. ATP + Glycerol <=> ADP + sn-Glycerol 3-phosphate (R00847, EC 2.7.1.30). Catalysed by glycerol kinase: glpK (AB3N61_08105).
* Acyl phosphate + sn-Glycerol 3-phosphate => 1-Acyl-sn-glycerol 3-phosphate. Acyl phosphate + sn-Glycerol 3-phosphate <=> 1-Acyl-sn-glycerol 3-phosphate + Orthophosphate (R12241, EC 2.3.1.275). Catalysed by acyl phosphate:glycerol-3-phosphate acyltransferase: plsY (AB3N61_11080).
* Digalactosyl-diacylglycerol => 1,2-Diacyl-3-beta-D-galactosyl-sn-glycerol. Digalactosyl-diacylglycerol + H2O <=> 1,2-Diacyl-3-beta-D-galactosyl-sn-glycerol + D-Galactose (R04470, EC 3.2.1.22). Catalysed by alpha-galactosidase: AB3N61_05050.
* D-Glyceraldehyde <=> D-Glycerate. D-Glyceraldehyde + NAD+ + H2O <=> D-Glycerate + NADH + H+ (R01752, EC 1.2.1.3). Catalysed by aldehyde dehydrogenase (NAD+): AB3N61_13470.
* Acyl-[acyl-carrier protein] => Acyl phosphate. Acyl-[acyl-carrier protein] + Orthophosphate <=> Acyl phosphate + Acyl-carrier protein (R12240, EC 2.3.1.274). Catalysed by phosphate acyltransferase: plsX (AB3N61_04980).
